# GPRC6A
Organism: Canis lupus familiaris

Ligands in cell-cell communication lists:
1. BGLAP (Osteocalcin): listed by ConnectomeDB2025; inferred from the human pair; PMID 27673554
2. SHBG: listed by ConnectomeDB2025; inferred from the human pair; PMID 27673554, 31857654